Path2Models BMID000000142552: Vitamin B6 metabolism
Organism: Verticillium albo-atrum (strain VaMs.102 / ATCC MYA-4576 / FGSC 10136)
14 reactions and 5 genes.
The model assigns no subsystems; reactions are grouped by the KEGG pathway of their KEGG reaction, so a group may be only a fragment of its pathway. Arrows are two-way because the pipeline did not curate directions.

reaction | equation | compartment | EC | gene rule | PMID
MNXR4532_i: Pyridoxamine-5'-phosphate:oxygen oxidoreductase (deaminating) | H2O + pyridoxamine 5'-phosphate(1-) + dioxygen <-> NH4(+) + pyridoxal 5'-phosphate + hydrogen peroxide | intracellular | 1.4.3.5 | VDBG_00867 | -
MNXR14875_i: Pyridoxamine:oxygen oxidoreductase (deaminating) | H2O + dioxygen + pyridoxaminium(1+) <-> NH4(+) + hydrogen peroxide + pyridoxal | intracellular | 1.4.3.5 | VDBG_00867 | -
MNXR4538_i: ATP:pyridoxal 5'-phosphotransferase | H(+) + pyridoxal 5'-phosphate + ADP <-> ATP + pyridoxal | intracellular | 2.7.1.35 | VDBG_04773 | -
MNXR4540_i: Pyridoxine:oxygen oxidoreductase (deaminating) | dioxygen + pyridoxine <-> hydrogen peroxide + pyridoxal | intracellular | 1.1.3.12, 1.4.3.5 | VDBG_00867 | -
MNXR6914_i: Pyridoxine:NADP+ 4-oxidoreductase | H(+) + pyridoxal + NADPH <-> pyridoxine + NADP(+) | intracellular | 1.1.1.65 | VDBG_00867 | -
MNXR4539_i: ATP:pyridoxine 5'-phosphotransferase | H(+) + pyridoxine 5'-phosphate(2-) + ADP <-> ATP + pyridoxine | intracellular | 2.7.1.-, 2.7.1.35 | VDBG_04773 | -
MNXR4141_i: pyridoxine-5'-phosphate phosphohydrolase | H2O + pyridoxine 5'-phosphate(2-) <-> pyridoxine + phosphate | intracellular | 3.1.3.74 | VDBG_04773 | -
MNXR4543_i: pyridoxal-5'-phosphate phosphohydrolase | pyridoxal + phosphate <-> pyridoxal 5'-phosphate + H2O | intracellular | 3.1.3.74 | VDBG_04773 | -
MNXR60414_i: Pyridoxal 5-phosphate synthase | H(+) + pyridoxal 5'-phosphate + 3 H2O + L-glutamate + phosphate <-> D-ribulose 5-phosphate(2-) + L-glutamine zwitterion + D-glyceraldehyde 3-phosphate | intracellular | 4.3.3.6 | VDBG_09617 | -
MNXR4138_i: Pyridoxine 5-phosphate:oxygen oxidoreductase | dioxygen + pyridoxine 5'-phosphate(2-) <-> pyridoxal 5'-phosphate + hydrogen peroxide | intracellular | 1.4.3.5 | VDBG_00867 | -
MNXR4534_i: ATP:pyridoxal 5'-phosphotransferase | H(+) + pyridoxamine 5'-phosphate(1-) + ADP <-> ATP + pyridoxaminium(1+) | intracellular | 2.7.1.35 | VDBG_04773 | -
MNXR3064_i: pyridoxamine-5'-phosphate phosphohydrolase | H2O + pyridoxamine 5'-phosphate(1-) <-> pyridoxaminium(1+) + phosphate | intracellular | 3.1.3.74 | VDBG_04773 | -
MNXR239_i: O-Phospho-4-hydroxy-L-threonine phospho-lyase (adding water) | H2O + 4-(phosphonooxy)-L-threonine <-> 4-hydroxy-L-threonine + phosphate | intracellular | 4.2.3.1 | VDBG_01554 | -
MNXR32039_i: O-Phospho-4-hydroxy-L-threonine:2-oxoglutarate aminotransferase | 2-oxoglutarate + 4-(phosphonooxy)-L-threonine <-> (R)-3-hydroxy-2-oxo-4-(phosphonatoooxy)butanoate + L-glutamate | intracellular | 2.6.1.52 | VDBG_00093 | -

Genes: VDBG_09617, VDBG_00867, VDBG_04773, VDBG_01554, VDBG_00093